# Peroxisome - Tessaracoccus defluvii
KEGG pathway tdf04146
Organism: Tessaracoccus defluvii (Prokaryotes > Bacteria > Actinomycetota > Tessaracoccus)
Projected from a reference pathway through KEGG orthologs, so not all of it need apply to this organism.
Class: Cellular Processes > Transport and catabolism

## Genes
H9L22_13145: AMP-binding protein [K01897; EC 6.2.1.3]
H9L22_15905: AMP-binding protein [K01897; EC 6.2.1.3]
nudC (H9L22_05960): NAD(+) diphosphatase [K03426; EC 3.6.1.22]
H9L22_13255: FAD-binding oxidoreductase [K00803; EC 2.5.1.26]
H9L22_16290: catalase [K03781; EC 1.11.1.6]
